(R)-noradrenaline biosynthesis in Chloroceryle aenea

Class: Catecholamine biosynthesis. Proteins placed by automatic annotation (unreviewed entries).

Sub-pathway: (R)-noradrenaline from dopamine
Step 1 of 1: dopamine beta-monooxygenase (EC 1.14.17.1). Genes: Dbh (CHLAEN_R11130, A0A7K9TTI7)
  dopamine + 2 L-ascorbate + O2 = (R)-noradrenaline + 2 monodehydro-L-ascorbate radical + H2O [RHEA:19117]
